Pathway: Tryptophan metabolism - Exiguobacterium sibiricum
KEGG pathway esi00380
Organism: Exiguobacterium sibiricum (Prokaryotes > Bacteria > Bacilli > Exiguobacterium)
Projected from a reference pathway through KEGG orthologs, so not all of it need apply to this organism.
Class: Metabolism > Amino acid metabolism

Reactions
* L-Tryptophan => L-Formylkynurenine. L-Tryptophan + Oxygen <=> L-Formylkynurenine (R00678, EC 1.13.11.11). Catalysed by tryptophan 2,3-dioxygenase: Exig_0180.
* L-Formylkynurenine => L-Kynurenine. L-Formylkynurenine + H2O <=> Formate + L-Kynurenine (R01959, EC 3.5.1.9). Catalysed by arylformamidase: Exig_0179.
* 3-Hydroxy-L-kynurenine => 3-Hydroxyanthranilate. 3-Hydroxy-L-kynurenine + H2O <=> 3-Hydroxyanthranilate + L-Alanine (R02668, EC 3.7.1.3). Catalysed by kynureninase: Exig_0182.
* 3-Hydroxyanthranilate => Cinnavalininate. 2 3-Hydroxyanthranilate + 4 Oxygen <=> Cinnavalininate + 2 Superoxide + 2 Hydrogen peroxide + 2 H+ (R02670, EC 1.11.1.6). Catalysed by catalase: Exig_2191.
* Indole-3-acetaldehyde => Indole-3-acetate. Indole-3-acetaldehyde + NAD+ + H2O <=> Indole-3-acetate + NADH + H+ (R02678, EC 1.2.1.3). Catalysed by aldehyde dehydrogenase (NAD+): Exig_0395, Exig_0530, Exig_0591.
* L-Formylkynurenine => Formylanthranilate. L-Formylkynurenine + H2O <=> Formylanthranilate + L-Alanine (R03936, EC 3.7.1.3). Catalysed by kynureninase: Exig_0182.
* Formylanthranilate => Anthranilate. Formylanthranilate + H2O <=> Formate + Anthranilate (R00988, EC 3.5.1.9). Catalysed by arylformamidase: Exig_0179.
* L-Kynurenine => Anthranilate. L-Kynurenine + H2O <=> Anthranilate + L-Alanine (R00987, EC 3.7.1.3). Catalysed by kynureninase: Exig_0182.
* 2-Oxoadipate => Glutaryl-CoA. 2-Oxoadipate + CoA + NAD+ <=> Glutaryl-CoA + CO2 + NADH + H+ (R01933, EC 1.2.1.-). Catalysed by dihydrolipoyl dehydrogenase: Exig_0382, Exig_0918, Exig_2008; 2-oxoglutarate dehydrogenase E2 component (dihydrolipoamide succinyltransferase): Exig_1705.
* Acetoacetyl-CoA => Acetyl-CoA. 2 Acetyl-CoA <=> CoA + Acetoacetyl-CoA (R00238, EC 2.3.1.9). Catalysed by acetyl-CoA C-acetyltransferase: Exig_1175.
* 5-Hydroxy-N-formylkynurenine => 5-Hydroxykynurenine. 5-Hydroxy-N-formylkynurenine + H2O <=> 5-Hydroxykynurenine + Formate (R04911, EC 3.5.1.9). Catalysed by arylformamidase: Exig_0179.
* 5-Hydroxyindoleacetaldehyde => 5-Hydroxyindoleacetate. 5-Hydroxyindoleacetaldehyde + NAD+ + H2O <=> 5-Hydroxyindoleacetate + H+ + NADH (R04903, EC 1.2.1.3). Catalysed by aldehyde dehydrogenase (NAD+): Exig_0395, Exig_0530, Exig_0591.
